GMP biosynthesis in Methylorubrum rhodinum

Class: Purine metabolism. Proteins placed by automatic annotation (unreviewed entries).

Sub-pathway: GMP from XMP (L-Gln route)
Step 1 of 1: GMP synthase (glutamine-hydrolyzing) (EC 6.3.5.2). Genes: guaA (HNR00_003421, A0A840ZNQ8)
  XMP + L-glutamine + ATP + H2O = GMP + L-glutamate + AMP + diphosphate + 2 H(+) [RHEA:11680]
